Protein modification > glycosylation > O-linked glycosylation > serine/threonine O-linked glycosylation > O-fucosyltransferase (SPY)
Oryza sativa Japonica Group, MapMan bin assignment (MapMan store resource 541)

Identifier: 18.1.2.2.1
Parent bin: Protein modification > glycosylation > O-linked glycosylation > serine/threonine O-linked glycosylation

Genes assigned to this bin (1):
- LOC4346315 (probable UDP-N-acetylglucosamine--peptide N-acetylglucosaminyltransferase SPINDLY)
